AGORA2 Achromobacter xylosoxidans NCTC10807: Citric acid cycle
Organism: Achromobacter xylosoxidans NCTC10807
23 reactions and 22 genes.

reaction | equation | compartment | EC | gene rule | PMID
succinate dehyrdogenase | FADH2 + Ubiquinone-8 <-> FAD + Ubiquinol-8 | cytosol | 1.3.99.1 | (Achromobacter_xylosoxidans_NCTC10807__.RAST.CDS.1540 and Achromobacter_xylosoxidans_NCTC10807__.RAST.CDS.1541) or Achromobacter_xylosoxidans_NCTC10807__.RAST.CDS.1538 or Achromobacter_xylosoxidans_NCTC10807__.RAST.CDS.1539 | -
3-Carboxy-1-hydroxypropyl-ThPP:lipoamide | 3-Carboxy-1-hydroxypropyl-ThPP + lipoamide <-> S-Succinyldihydrolipoamide + Thiamine diphosphate | cytosol | 1.2.4.2 | Achromobacter_xylosoxidans_NCTC10807__.RAST.CDS.1554 | -
2-oxoglutarate dehydrogenase | 2-Oxoglutarate + H+ + Thiamine diphosphate -> 3-Carboxy-1-hydroxypropyl-ThPP + CO2 | cytosol | 1.2.4.2 | Achromobacter_xylosoxidans_NCTC10807__.RAST.CDS.1554 | -
aconitase (half-reaction A, Citrate hydro-lyase) | Citrate <-> cis-Aconitate + H2O | cytosol | 4.2.1.3 | Achromobacter_xylosoxidans_NCTC10807__.RAST.CDS.4808 or ((Achromobacter_xylosoxidans_NCTC10807__.RAST.CDS.5221 or Achromobacter_xylosoxidans_NCTC10807__.RAST.CDS.4371) and Achromobacter_xylosoxidans_NCTC10807__.RAST.CDS.4371) | -
aconitase (half-reaction B, Isocitrate hydro-lyase) | cis-Aconitate + H2O <-> Isocitrate | cytosol | 4.2.1.3 | Achromobacter_xylosoxidans_NCTC10807__.RAST.CDS.4808 or ((Achromobacter_xylosoxidans_NCTC10807__.RAST.CDS.5221 or Achromobacter_xylosoxidans_NCTC10807__.RAST.CDS.4371) and Achromobacter_xylosoxidans_NCTC10807__.RAST.CDS.4371) | -
isocitrate dehydrogenase NAD irreversible | Isocitrate + NAD+ -> 2-Oxoglutarate + CO2 + NADH | cytosol | - | - | -
Isocitrate Dehydrogenase (NADP) | Isocitrate + NADP+ -> 2-Oxoglutarate + CO2 + NADPH | cytosol | 1.1.1.42 | - | -
Isocitrate lyase | Isocitrate -> glyoxylate + Succinate | cytosol | 4.1.3.1 | Achromobacter_xylosoxidans_NCTC10807__.RAST.CDS.4693 | -
succinate dehydrogenase | FAD + Succinate <-> FADH2 + Fumarate | cytosol | 1.3.5.2 | Achromobacter_xylosoxidans_NCTC10807__.RAST.CDS.1538 or Achromobacter_xylosoxidans_NCTC10807__.RAST.CDS.1539 or (Achromobacter_xylosoxidans_NCTC10807__.RAST.CDS.1540 and Achromobacter_xylosoxidans_NCTC10807__.RAST.CDS.1541 and unknown gene) | -
fumarate reductase | Fumarate + Menaquinol 8 -> Menaquinone 8 + Succinate | cytosol | 1.3.99.1 | Achromobacter_xylosoxidans_NCTC10807__.RAST.CDS.1540 or (unknown gene and Achromobacter_xylosoxidans_NCTC10807__.RAST.CDS.1538 and unknown gene and Achromobacter_xylosoxidans_NCTC10807__.RAST.CDS.1539 and unknown genes or (Achromobacter_xylosoxidans_NCTC10807__.RAST.CDS.1541 and Achromobacter_xylosoxidans_NCTC10807__.RAST.CDS.1540) | -
Malate dehydrogenase (menaquinone 8 as acceptor) | L-malate + Menaquinone 8 -> Menaquinol 8 + Oxaloacetate | cytosol | 1.1.5.4 | Achromobacter_xylosoxidans_NCTC10807__.RAST.CDS.2938 | -
citrate synthase | Acetyl-CoA + H2O + Oxaloacetate -> Citrate + CoA + H+ | cytosol | 2.3.3.1, 2.3.3.16, 2.3.3.3 | - | -
Citrate Lyase | Citrate -> Acetate + Oxaloacetate | cytosol | 4.1.3.6 | - | -
Malate Dehydrogenase | L-malate + NAD+ <-> H+ + NADH + Oxaloacetate | cytosol | 1.1.1.299, 1.1.1.37 | Achromobacter_xylosoxidans_NCTC10807__.RAST.CDS.474 or Achromobacter_xylosoxidans_NCTC10807__.RAST.CDS.1535 or Achromobacter_xylosoxidans_NCTC10807__.RAST.CDS.4003 | -
Oxaloacetate synthase, reversible | Citrate + CoA + H+ <-> Acetyl-CoA + H2O + Oxaloacetate | cytosol | 2.3.3.1, 2.3.3.3, 4.1.3.7 | Achromobacter_xylosoxidans_NCTC10807__.RAST.CDS.5594 or Achromobacter_xylosoxidans_NCTC10807__.RAST.CDS.1543 or Achromobacter_xylosoxidans_NCTC10807__.RAST.CDS.3271 | -
succinate dehydrogenase (irreversible) | Ubiquinone-8 + Succinate -> Fumarate + Ubiquinol-8 | cytosol | 1.3.5.2 | Achromobacter_xylosoxidans_NCTC10807__.RAST.CDS.1540 or (unknown gene and Achromobacter_xylosoxidans_NCTC10807__.RAST.CDS.1538 and unknown gene and Achromobacter_xylosoxidans_NCTC10807__.RAST.CDS.1539 and unknown genes or (Achromobacter_xylosoxidans_NCTC10807__.RAST.CDS.1540 and Achromobacter_xylosoxidans_NCTC10807__.RAST.CDS.1541) | -
fumarate reductase | 2-Demethylmenaquinol 8 + Fumarate -> 2-Demethylmenaquinone 8 + Succinate | cytosol | 1.3.99.1 | Achromobacter_xylosoxidans_NCTC10807__.RAST.CDS.1540 or (unknown gene and Achromobacter_xylosoxidans_NCTC10807__.RAST.CDS.1538 and unknown gene and Achromobacter_xylosoxidans_NCTC10807__.RAST.CDS.1539 and unknown genes or (Achromobacter_xylosoxidans_NCTC10807__.RAST.CDS.1540 and Achromobacter_xylosoxidans_NCTC10807__.RAST.CDS.1541) | -
succinyl-CoA synthetase (ADP-forming) | ATP + CoA + Succinate <-> ADP + phosphate + Succinyl-CoA | cytosol | 6.2.1.5 | Achromobacter_xylosoxidans_NCTC10807__.RAST.CDS.1759 and Achromobacter_xylosoxidans_NCTC10807__.RAST.CDS.1760 | -
succinyl-CoA:enzyme N6-(dihydrolipoyl)lysine S-succinyltransferase, irreversible | dihydrolipoamide + Succinyl-CoA -> S-Succinyldihydrolipoamide + CoA | cytosol | - | Achromobacter_xylosoxidans_NCTC10807__.RAST.CDS.1555 | -
fumarate reductase | Fumarate + Ubiquinol-8 -> Ubiquinone-8 + Succinate | cytosol | 1.3.99.1 | - | -
Fumarase | Fumarate + H2O <-> L-malate | cytosol | 4.2.1.2 | (Achromobacter_xylosoxidans_NCTC10807__.RAST.CDS.890 or Achromobacter_xylosoxidans_NCTC10807__.RAST.CDS.5586) or Achromobacter_xylosoxidans_NCTC10807__.RAST.CDS.922 | -
(S)-Malate:FAD oxidoreductase, irreversible | FAD + L-malate -> FADH2 + Oxaloacetate | cytosol | - | Achromobacter_xylosoxidans_NCTC10807__.RAST.CDS.2938 | -
Malate dehydrogenase (ubiquinone 8 as acceptor) | L-malate + Ubiquinone-8 -> Oxaloacetate + Ubiquinol-8 | cytosol | 1.1.5.4 | Achromobacter_xylosoxidans_NCTC10807__.RAST.CDS.2938 | -

Genes: Achromobacter_xylosoxidans_NCTC10807__.RAST.CDS.1554, Achromobacter_xylosoxidans_NCTC10807__.RAST.CDS.4808, Achromobacter_xylosoxidans_NCTC10807__.RAST.CDS.5221, Achromobacter_xylosoxidans_NCTC10807__.RAST.CDS.4371, Achromobacter_xylosoxidans_NCTC10807__.RAST.CDS.1540, Achromobacter_xylosoxidans_NCTC10807__.RAST.CDS.1538, Achromobacter_xylosoxidans_NCTC10807__.RAST.CDS.1539, Achromobacter_xylosoxidans_NCTC10807__.RAST.CDS.1541, Achromobacter_xylosoxidans_NCTC10807__.RAST.CDS.890, Achromobacter_xylosoxidans_NCTC10807__.RAST.CDS.5586, Achromobacter_xylosoxidans_NCTC10807__.RAST.CDS.922, Achromobacter_xylosoxidans_NCTC10807__.RAST.CDS.4693, Achromobacter_xylosoxidans_NCTC10807__.RAST.CDS.2938, Achromobacter_xylosoxidans_NCTC10807__.RAST.CDS.474, Achromobacter_xylosoxidans_NCTC10807__.RAST.CDS.1535, Achromobacter_xylosoxidans_NCTC10807__.RAST.CDS.4003, Achromobacter_xylosoxidans_NCTC10807__.RAST.CDS.5594, Achromobacter_xylosoxidans_NCTC10807__.RAST.CDS.1543, Achromobacter_xylosoxidans_NCTC10807__.RAST.CDS.3271, Achromobacter_xylosoxidans_NCTC10807__.RAST.CDS.1759, Achromobacter_xylosoxidans_NCTC10807__.RAST.CDS.1760, Achromobacter_xylosoxidans_NCTC10807__.RAST.CDS.1555